Organism: Halopseudomonas oceani. Proteins placed by automatic annotation (unreviewed entries).

Sub-pathway: xanthine from guanine
Step 1 of 1: guanine deaminase (EC 3.5.4.3). Genes: guaD (C1949_18050, A0A2P4EQQ1)
  guanine + H2O + H(+) = xanthine + NH4(+) [RHEA:14665]

Pathway: guanine degradation (purine metabolism) in Halopseudomonas oceani.
